Organism: Solanum lycopersicum
Source: MapMan bin assignment (MapMan store resource 539)

Genes assigned to this bin (2):
- LOC101245755 (bet1-like protein At4g14600)
- LOC101259211 (bet1-like protein At4g14600)

MapMan bin: Vesicle trafficking > multi-pathway trafficking regulation > target membrane fusion > SNARE membrane fusion complexes > Qc-type SNARE components > SFT12-group component
Identifier: 22.5.3.1.4.5
Parent bin: Vesicle trafficking > multi-pathway trafficking regulation > target membrane fusion > SNARE membrane fusion complexes > Qc-type SNARE components
